One subsystem of Path2Models BMID000000141085, a genome-scale metabolic model of Emericella nidulans (strain FGSC A4 / ATCC 38163 / CBS 112.46 / NRRL 194 / M139): 16 reactions and 15 genes.
The model assigns no subsystems; reactions are grouped by the KEGG pathway of their KEGG reaction, so a group may be only a fragment of its pathway. Arrows are two-way because the pipeline did not curate directions.

1. 4-imidazolone-5-propanoate:oxygen oxidoreductase, EC 1.14.13.-, 1.17.3.2
   H2O + dioxygen + 4-Imidazolone-5-propanoate <-> hydrogen peroxide + hydantoin-5-propionate  (intracellular)
   Genes: AN8756_2

2. N-Methylhistamine:oxygen oxidoreductase (deaminating) (copper-containing), EC 1.4.3.4
   H2O + N(tele)-methylhistaminium + dioxygen <-> NH4(+) + hydrogen peroxide + 1-methylimidazole-4-acetaldehyde  (intracellular)
   Genes: AN3291_2

3. 3-Methylimidazole acetaldehyde:NAD+ oxidoreductase, EC 1.2.1.5
   H2O + 1-methylimidazole-4-acetaldehyde + NAD(+) <-> H(+) + H(+) + NADH(2-) + 3-Methylimidazoleacetic acid  (intracellular)
   Genes: AN1689_2

4. Imidazole acetaldehyde:NAD+ oxidoreductase, EC 1.2.1.3
   2 H(+) + NADH(2-) + imidazole-4-acetate <-> imidazole-4-acetaldehyde + H2O + NAD(+)  (intracellular)
   Genes: AN0554_2

5. L-histidinal:NAD+ oxidoreductase, EC 1.1.1.23
   H2O + L-histidinal + NAD(+) <-> 2 H(+) + NADH(2-) + L-histidine zwitterion  (intracellular)
   Genes: AN0797_2 or AN2723_2

6. L-histidine carboxy-lyase (histamine-forming), EC 4.1.1.22, 4.1.1.28
   H(+) + L-histidine zwitterion <-> CO(2) + histaminium  (intracellular)
   Genes: AN2357_2

7. S-adenosyl-L-methionine:L-histidine N-methyltransferase, EC 2.1.1.-
   H(+) + S-adenosyl-L-homocysteine + N(pros)-methyl-L-histidine <-> L-histidine zwitterion + S-adenosyl-L-methionine  (intracellular)
   Genes: AN6072_2 or AN9438_2

8. L-Histidinol:NAD+ oxidoreductase, EC 1.1.1.23
   H(+) + NADH(2-) + L-histidinal <-> L-histidinol(1+) + NAD(+)  (intracellular)
   Genes: AN0797_2 or AN2723_2

9. L-Histidinol-phosphate phosphohydrolase, EC 3.1.3.15
   L-histidinol(1+) + phosphate <-> L-histidinol phosphate(1-) + H2O  (intracellular)
   Genes: AN7044_2

10. 5-Amino-2-oxopentanoate:2-oxoglutarate aminotransferase, EC 2.6.1.9
   3-(imidazol-4-yl)-2-oxopropyl phosphate(2-) + L-glutamate <-> L-histidinol phosphate(1-) + 2-oxoglutarate  (intracellular)
   Genes: AN0717_2

11. 1-(5-phospho-D-ribosyl)-ATP:diphosphate phospho-alpha-D-ribosyl-transferase, EC 2.4.2.17
   ATP + 5-phosphoribosyl diphosphate <-> diphosphate(3-) + 1-(5-phospho-D-ribosyl)-ATP  (intracellular)
   Genes: AN3748_2

12. Phosphoribosyl-ATP pyrophosphohydrolase, EC 3.6.1.31
   H(+) + diphosphate(3-) + 1-(5-phosphoribosyl)-5'-AMP <-> 1-(5-phospho-D-ribosyl)-ATP + H2O  (intracellular)
   Genes: AN0797_2

13. D-erythro-1-(Imidazol-4-yl)glycerol 3-phosphate hydro-lyase, EC 4.2.1.19
   3-(imidazol-4-yl)-2-oxopropyl phosphate(2-) + H2O <-> D-erythro-1-(imidazol-4-yl)glycerol 3-phosphate(2-)  (intracellular)
   Genes: AN6536_2

14. R04558, EC 2.4.2.-, 4.1.3.-
   H(+) + D-erythro-1-(imidazol-4-yl)glycerol 3-phosphate(2-) + 5-amino-1-(5-phospho-D-ribosyl)imidazole-4-carboxamide(2-) + L-glutamate <-> 5-[(5-phospho-1-deoxy-D-ribulos-1-ylimino)methylamino]-1-(5-phospho-D-ribosyl)imidazole-4-carboxamide + L-glutamine zwitterion  (intracellular)
   Genes: AN7430_2

15. N-(5'-Phospho-D-ribosylformimino)-5-amino-1- (5''-phospho-D-ribosyl)-4-imidazolecarboxamide ketol-isomerase, EC 5.3.1.16
   1-(5-phospho-D-ribosyl)-5-[(5-phospho-D-ribosylamino)methylideneamino]imidazole-4-carboxamide(4-) <-> 5-[(5-phospho-1-deoxy-D-ribulos-1-ylimino)methylamino]-1-(5-phospho-D-ribosyl)imidazole-4-carboxamide  (intracellular)
   Genes: AN2293_2

16. 1-(5-phospho-D-ribosyl)-AMP 1,6-hydrolase, EC 3.5.4.19
   1-(5-phospho-D-ribosyl)-5-[(5-phospho-D-ribosylamino)methylideneamino]imidazole-4-carboxamide(4-) <-> 1-(5-phosphoribosyl)-5'-AMP + H2O  (intracellular)
   Genes: AN0797_2

Subsystem: Histidine metabolism